ADP-L-glycero-beta-D-manno-heptose biosynthesis in Trinickia dabaoshanensis

Class: Nucleotide-sugar biosynthesis. Proteins placed by automatic annotation (unreviewed entries).

Sub-pathway: ADP-L-glycero-beta-D-manno-heptose from D-glycero-beta-D-manno-heptose 7-phosphate
Step 4 of 4: ADP-glyceromanno-heptose 6-epimerase (EC 5.1.3.20). Genes: rfaD (C0Z18_13745, A0A2N7VQG3)
  ADP-D-glycero-beta-D-manno-heptose = ADP-L-glycero-beta-D-manno-heptose [RHEA:17577]
